# RNA polymerase - Janibacter cremeus
KEGG pathway jcr03020
Organism: Janibacter cremeus (Prokaryotes > Bacteria > Actinomycetota > Janibacter)
The steps and any description are KEGG's general ones. This genome's genes are matched to them by orthology.
Only part of this genome's gene assignments is listed here.
Class: Genetic Information Processing > Transcription

Genes
* O9K63_15650: DNA-directed RNA polymerase subunit alpha [K03040; EC 2.7.7.6]
* rpoB (O9K63_15425): DNA-directed RNA polymerase subunit beta [K03043; EC 2.7.7.6]
* O9K63_15430: DNA-directed RNA polymerase subunit beta' [K03046; EC 2.7.7.6]
* rpoZ (O9K63_05485): DNA-directed RNA polymerase subunit omega [K03060; EC 2.7.7.6]
